Selenocysteinyl-tRNA(Sec) biosynthesis in Urocolius indicus

Class: Aminoacyl-tRNA biosynthesis. Proteins placed by automatic annotation (unreviewed entries).

Sub-pathway: selenocysteinyl-tRNA(Sec) from L-seryl-tRNA(Sec) (archaeal/eukaryal route)
Step 2 of 2: O-phospho-L-seryl-tRNA(Sec):L-selenocysteinyl-tRNA synthase (EC 2.9.1.2). Genes: Sepsecs (UROIND_R10993, A0A852KS54)
  O-phospho-L-seryl-tRNA(Sec) + selenophosphate + H2O = L-selenocysteinyl-tRNA(Sec) + 2 phosphate [RHEA:25041]
